MapMan bin: Multi-process regulation
Species: Eragrostis curvula
Database: MapMan bin assignment (PLAZA 5.0)
Identifier: 27
Child terms with annotated genes: Multi-process regulation > circadian clock system (25); Multi-process regulation > TOR (Target Of Rapamycin) signalling (10); Multi-process regulation > UPR (Unfolded Protein Response) signalling (28); Multi-process regulation > RAM (Regulation of Ace2 and Morphogenesis) signalling (20); Multi-process regulation > ppGpp (hyperphosphorylated guanylate) signalling (7); Multi-process regulation > Programmed Cell Death (PCD) system (56); Multi-process regulation > SnRK1-kinase regulatory system (64); Multi-process regulation > Rop-GTPase regulatory system (80); Multi-process regulation > phosphatidylinositol and inositol phosphate system (111); Multi-process regulation > pyrophosphate homeostasis (21); Multi-process regulation > calcium-dependent signalling (137); Multi-process regulation > PEB protein-dependent signalling (27); Multi-process regulation > G-protein-dependent signalling (15)

Multi-process regulation > circadian clock system (25):
EJB05_04743, EJB05_06345, EJB05_07073, EJB05_09318, EJB05_10374, EJB05_11703, EJB05_11717, EJB05_13057, EJB05_15983, EJB05_15984, EJB05_16774, EJB05_18995, EJB05_19516, EJB05_20764, EJB05_25429, EJB05_26357, EJB05_26514, EJB05_30494, EJB05_30516, EJB05_41890, EJB05_43665, EJB05_43675, EJB05_43692, EJB05_46640, EJB05_55474

Multi-process regulation > TOR (Target Of Rapamycin) signalling (10):
EJB05_29971, EJB05_10058, EJB05_36208, EJB05_07496, EJB05_35086, EJB05_39032, EJB05_03016, EJB05_19656, EJB05_39405, EJB05_39046

Multi-process regulation > UPR (Unfolded Protein Response) signalling (28):
EJB05_41598, EJB05_12778, EJB05_55510, EJB05_09232, EJB05_14020, EJB05_48298, EJB05_14018, EJB05_14015, EJB05_35513, EJB05_14021, EJB05_25535, EJB05_41293, EJB05_41159, EJB05_46638, EJB05_07593, EJB05_47509, EJB05_24676, EJB05_10870, EJB05_10856, EJB05_14022, EJB05_53339, EJB05_10845, EJB05_46056, EJB05_17626, EJB05_51743,
EJB05_25846, EJB05_14024, EJB05_07592

Multi-process regulation > RAM (Regulation of Ace2 and Morphogenesis) signalling (20):
EJB05_06138, EJB05_07864, EJB05_19098, EJB05_11541, EJB05_34817, EJB05_00423, EJB05_09370, EJB05_06289, EJB05_06545, EJB05_10806, EJB05_22610, EJB05_56872, EJB05_04436, EJB05_22015, EJB05_31091, EJB05_31087, EJB05_50498, EJB05_33150, EJB05_36858, EJB05_52281

Multi-process regulation > ppGpp (hyperphosphorylated guanylate) signalling (7):
EJB05_06696 EJB05_06705 EJB05_11293 EJB05_11305 EJB05_33463 EJB05_43218 EJB05_48810

Multi-process regulation > Programmed Cell Death (PCD) system (56):
EJB05_55657, EJB05_36349, EJB05_56669, EJB05_36359, EJB05_36593, EJB05_54952, EJB05_04157, EJB05_06343, EJB05_17938, EJB05_21529, EJB05_54026, EJB05_01787, EJB05_19747, EJB05_36216, EJB05_19756, EJB05_54311, EJB05_50762, EJB05_09966, EJB05_53720, EJB05_16333, EJB05_20215, EJB05_25394, EJB05_36595, EJB05_38555, EJB05_29685,
EJB05_16984, EJB05_14879, EJB05_36367, EJB05_36351, EJB05_06341, EJB05_51613, EJB05_23345, EJB05_20569, EJB05_33503, EJB05_55010, EJB05_20563, EJB05_52090, EJB05_15955, EJB05_55315, EJB05_33506, EJB05_04170, EJB05_05494, EJB05_21535, EJB05_00405, EJB05_57888, EJB05_55822, EJB05_17939, EJB05_52809, EJB05_57703, EJB05_16657,
EJB05_36213, EJB05_55325, EJB05_34453, EJB05_35260, EJB05_09347, EJB05_33500

Multi-process regulation > SnRK1-kinase regulatory system (64):
EJB05_02065, EJB05_03658, EJB05_04909, EJB05_05282, EJB05_06857, EJB05_07039, EJB05_07790, EJB05_10479, EJB05_15403, EJB05_15430, EJB05_16081, EJB05_16113, EJB05_16191, EJB05_17126, EJB05_17181, EJB05_17903, EJB05_17913, EJB05_19548, EJB05_19549, EJB05_19550, EJB05_19551, EJB05_19563, EJB05_19564, EJB05_19565, EJB05_19566,
EJB05_20045, EJB05_21007, EJB05_21008, EJB05_22781, EJB05_24551, EJB05_26082, EJB05_29774, EJB05_31141, EJB05_31783, EJB05_33196, EJB05_36095, EJB05_36691, EJB05_37388, EJB05_37411, EJB05_38178, EJB05_39537, EJB05_39538, EJB05_39540, EJB05_39541, EJB05_39542, EJB05_39543, EJB05_40975, EJB05_42794, EJB05_43150, EJB05_45607,
EJB05_46605, EJB05_46765, EJB05_46774, EJB05_46782, EJB05_46784, EJB05_48840, EJB05_49320, EJB05_51342, EJB05_51957, EJB05_51978, EJB05_52967, EJB05_54805, EJB05_56629, EJB05_57173

Multi-process regulation > Rop-GTPase regulatory system (80):
EJB05_26286, EJB05_07904, EJB05_42054, EJB05_11483, EJB05_18662, EJB05_19068, EJB05_52737, EJB05_52638, EJB05_02314, EJB05_24351, EJB05_36530, EJB05_51102, EJB05_15839, EJB05_18440, EJB05_17458, EJB05_28005, EJB05_54427, EJB05_24429, EJB05_41845, EJB05_26254, EJB05_19785, EJB05_39733, EJB05_39956, EJB05_14550, EJB05_07293,
EJB05_36531, EJB05_06034, EJB05_17992, EJB05_38416, EJB05_53563, EJB05_16925, EJB05_53344, EJB05_06580, EJB05_16879, EJB05_25449, EJB05_18966, EJB05_32860, EJB05_10744, EJB05_00755, EJB05_08605, EJB05_17952, EJB05_58110, EJB05_05727, EJB05_23473, EJB05_35800, EJB05_05272, EJB05_36830, EJB05_29436, EJB05_46630, EJB05_39704,
EJB05_39622, EJB05_36828, EJB05_12616, EJB05_12952, EJB05_19271, EJB05_56601, EJB05_41986, EJB05_54906, EJB05_08587, EJB05_27989, EJB05_15850, EJB05_03581, EJB05_19993, EJB05_19657, EJB05_01338, EJB05_52130, EJB05_45015, EJB05_12615, EJB05_24039, EJB05_06803, EJB05_14577, EJB05_52915, EJB05_34659, EJB05_19503, EJB05_57034,
EJB05_45515, EJB05_12856, EJB05_09559, EJB05_16907, EJB05_34180

Multi-process regulation > phosphatidylinositol and inositol phosphate system (111):
EJB05_00114, EJB05_01954, EJB05_02061, EJB05_02221, EJB05_02503, EJB05_02672, EJB05_04080, EJB05_04773, EJB05_04905, EJB05_04953, EJB05_05001, EJB05_05134, EJB05_05319, EJB05_05593, EJB05_05827, EJB05_05836, EJB05_05840, EJB05_06201, EJB05_06262, EJB05_06284, EJB05_06585, EJB05_07037, EJB05_07040, EJB05_07263, EJB05_07389,
EJB05_07451, EJB05_07483, EJB05_07726, EJB05_07814, EJB05_07945, EJB05_08502, EJB05_08506, EJB05_10260, EJB05_10293, EJB05_10319, EJB05_10383, EJB05_10728, EJB05_10729, EJB05_15248, EJB05_15306, EJB05_16756, EJB05_17189, EJB05_18264, EJB05_18534, EJB05_19141, EJB05_20053, EJB05_20431, EJB05_21292, EJB05_21502, EJB05_21718,
EJB05_21722, EJB05_21733, EJB05_21734, EJB05_22463, EJB05_22560, EJB05_22562, EJB05_22563, EJB05_22783, EJB05_23146, EJB05_24157, EJB05_24170, EJB05_24505, EJB05_28234, EJB05_28406, EJB05_29780, EJB05_30054, EJB05_30161, EJB05_30548, EJB05_31118, EJB05_32356, EJB05_34167, EJB05_34339, EJB05_34340, EJB05_34341, EJB05_34342,
EJB05_36121, EJB05_36663, EJB05_36664, EJB05_38212, EJB05_40002, EJB05_40064, EJB05_40301, EJB05_40852, EJB05_41891, EJB05_42324, EJB05_42926, EJB05_42964, EJB05_43424, EJB05_44330, EJB05_45235, EJB05_45349, EJB05_45611, EJB05_45850, EJB05_47686, EJB05_48134, EJB05_48586, EJB05_48841, EJB05_48967, EJB05_48998, EJB05_50922,
EJB05_50928, EJB05_51334, EJB05_51716, EJB05_51856, EJB05_52589, EJB05_53210, EJB05_53231, EJB05_54706, EJB05_55622, EJB05_57649, EJB05_57650

Multi-process regulation > pyrophosphate homeostasis (21):
EJB05_19353, EJB05_19354, EJB05_19675, EJB05_20210, EJB05_22669, EJB05_22820, EJB05_22824, EJB05_30626, EJB05_33525, EJB05_34346, EJB05_35701, EJB05_35730, EJB05_40272, EJB05_41673, EJB05_49333, EJB05_49334, EJB05_52047, EJB05_52181, EJB05_52520, EJB05_53780, EJB05_54549

Multi-process regulation > calcium-dependent signalling (137):
EJB05_00628, EJB05_01620, EJB05_01621, EJB05_02115, EJB05_02117, EJB05_02193, EJB05_02379, EJB05_02886, EJB05_03881, EJB05_03914, EJB05_04140, EJB05_04574, EJB05_04843, EJB05_04856, EJB05_05133, EJB05_05594, EJB05_06720, EJB05_06851, EJB05_07335, EJB05_08166, EJB05_08181, EJB05_08881, EJB05_10396, EJB05_10454, EJB05_10466,
EJB05_10520, EJB05_10933, EJB05_10978, EJB05_11213, EJB05_11239, EJB05_11738, EJB05_12268, EJB05_12290, EJB05_12858, EJB05_14880, EJB05_15001, EJB05_16045, EJB05_16256, EJB05_16272, EJB05_16340, EJB05_17250, EJB05_17787, EJB05_18492, EJB05_18657, EJB05_18756, EJB05_18757, EJB05_18763, EJB05_18764, EJB05_19075, EJB05_19541,
EJB05_19915, EJB05_20913, EJB05_21668, EJB05_22524, EJB05_22826, EJB05_22906, EJB05_22909, EJB05_22917, EJB05_23360, EJB05_23583, EJB05_24162, EJB05_24163, EJB05_24174, EJB05_24175, EJB05_24421, EJB05_24696, EJB05_25390, EJB05_29189, EJB05_29636, EJB05_29637, EJB05_29676, EJB05_29689, EJB05_30953, EJB05_32305, EJB05_32510,
EJB05_32524, EJB05_32922, EJB05_33600, EJB05_33914, EJB05_33924, EJB05_34028, EJB05_34946, EJB05_34947, EJB05_35305, EJB05_35919, EJB05_36019, EJB05_36082, EJB05_36100, EJB05_36303, EJB05_36680, EJB05_38396, EJB05_38745, EJB05_39574, EJB05_41171, EJB05_41488, EJB05_41504, EJB05_41530, EJB05_42368, EJB05_42381, EJB05_43313,
EJB05_47188, EJB05_47624, EJB05_47643, EJB05_47658, EJB05_47942, EJB05_47943, EJB05_48405, EJB05_49339, EJB05_50292, EJB05_50296, EJB05_50689, EJB05_50691, EJB05_50692, EJB05_51459, EJB05_51613, EJB05_52165, EJB05_52327, EJB05_52690, EJB05_53076, EJB05_53378, EJB05_53573, EJB05_53579, EJB05_53651, EJB05_53836, EJB05_53932,
EJB05_54086, EJB05_55130, EJB05_55283, EJB05_55540, EJB05_55613, EJB05_55795, EJB05_55825, EJB05_55987, EJB05_56004, EJB05_56038, EJB05_57473, EJB05_57614

Multi-process regulation > PEB protein-dependent signalling (27):
EJB05_02298, EJB05_02933, EJB05_16988, EJB05_21469, EJB05_28292, EJB05_28303, EJB05_29456, EJB05_31923, EJB05_31924, EJB05_32481, EJB05_32616, EJB05_36793, EJB05_37975, EJB05_38120, EJB05_38993, EJB05_41215, EJB05_42167, EJB05_42538, EJB05_44933, EJB05_44940, EJB05_44947, EJB05_44949, EJB05_46118, EJB05_49300, EJB05_49302,
EJB05_55586, EJB05_55588

Multi-process regulation > G-protein-dependent signalling (15):
EJB05_56152, EJB05_05567, EJB05_46728, EJB05_06150, EJB05_25315, EJB05_48809, EJB05_07840, EJB05_50289, EJB05_56161, EJB05_00654, EJB05_00653, EJB05_45829, EJB05_00646, EJB05_25552, EJB05_45830
